Organism: Bacteroides graminisolvens DSM 19988 = JCM 15093. Proteins placed by automatic annotation (unreviewed entries).

Sub-pathway: L-homoserine from L-aspartate
Step 1 of 3: aspartate kinase (EC 2.7.2.4). Genes: JCM15093_1290 (A0A069D1K8)
  L-aspartate + ATP = 4-phospho-L-aspartate + ADP [RHEA:23776]
Step 1 of 3: aspartate kinase (EC 2.7.2.4); homoserine dehydrogenase (EC 1.1.1.3). Genes: JCM15093_856 (A0A069CYQ3)
  L-aspartate + ATP = 4-phospho-L-aspartate + ADP [RHEA:23776]
  L-homoserine + NAD(+) = L-aspartate 4-semialdehyde + NADH + H(+) [RHEA:15757]
  L-homoserine + NADP(+) = L-aspartate 4-semialdehyde + NADPH + H(+) [RHEA:15761]
Step 2 of 3: aspartate-semialdehyde dehydrogenase (EC 1.2.1.11). Genes: asd (JCM15093_119, A0A069D4D9)
  L-aspartate 4-semialdehyde + phosphate + NADP(+) = 4-phospho-L-aspartate + NADPH + H(+) [RHEA:24284]

Sub-pathway: L-methionine from L-homocysteine (MetH route)
Step 1 of 1: methionine synthase (EC 2.1.1.13). Genes: JCM15093_2185 (A0A069D3V4)
  (6S)-5-methyl-5,6,7,8-tetrahydrofolate + L-homocysteine = (6S)-5,6,7,8-tetrahydrofolate + L-methionine [RHEA:11172]

Sub-pathway: O-acetyl-L-homoserine from L-homoserine
Step 1 of 1: homoserine O-acetyltransferase (EC 2.3.1.31). Genes: metAA (JCM15093_847, A0A069D6B3)
  L-homoserine + acetyl-CoA = O-acetyl-L-homoserine + CoA [RHEA:13701]

Pathway: L-methionine biosynthesis via de novo pathway (amino-acid biosynthesis) in Bacteroides graminisolvens DSM 19988 = JCM 15093.
